Fructose and mannose metabolism in Leptotrichia wadei F0279
Subsystem of AGORA2 Leptotrichia wadei F0279, a genome-scale metabolic model of Leptotrichia wadei F0279, version 2.01. It holds 4 reactions and 4 genes.
Reactions are grouped by the subsystem they have in other AGORA2 strains.

- D-Fructose 1-phosphate ⇌ Dihydroxyacetone phosphate + D-Glyceraldehyde in the cytoplasm. D-Fructose 1-Phosphate D-Glyceraldehyde-3-Phosphate-Lyase (EC 4.1.2.13), encoded by HMPREF9015_RS05685.
- ATP + D-Fructose → ADP + D-Fructose 6-phosphate + H+ in the cytoplasm. Hexokinase (D-Fructose:ATP) (EC 2.7.1.1, 2.7.1.4), encoded by HMPREF9015_RS02675.
- D-Mannose 6-phosphate ⇌ D-Fructose 6-phosphate in the cytoplasm. Mannose-6-Phosphate Isomerase (EC 5.3.1.8), encoded by HMPREF9015_RS06340.
- GDP + H+ + D-Mannose 1-phosphate → GDP-alpha-D-mannose(2-) + phosphate in the cytoplasm. Mannose-1-Phosphate Guanylyltransferase (GDP) (EC 2.7.7.22), encoded by HMPREF9015_RS09105.

Genes: HMPREF9015_RS05685, HMPREF9015_RS02675, HMPREF9015_RS09105, HMPREF9015_RS06340